Urate degradation in Micromonas commoda

Class: Purine metabolism. Proteins placed by automatic annotation (unreviewed entries).

Sub-pathway: (S)-allantoin from urate
Step 1 of 3: factor independent urate hydroxylase (EC 1.7.3.3). Genes: MICPUN_64532 (C1EID1)
  urate + O2 + H2O = 5-hydroxyisourate + H2O2 [RHEA:21368]
